Organism: Rattus norvegicus (translated from human by orthology)

Regulation collected from pathway and interaction resources:
1. Signalling regulators without a cited paper, each activates [this gene product]: Gm2a [KEGG-MEDICUS]
2. Foxp3 regulates transcription of [this gene product] [HTRIdb; PMID 20554955]
3. Transcription factors without a cited paper, each regulates transcription of [this gene product]: Jun [HOCOMOCO, RegNetwork, TRED, DoRothEA confidence C]
4. Binding partners, no direction known: Hexa [HINT, IntAct; PMID 16698036, 33961781]; [this gene product] [HINT, HPRD; PMID 11447134, 12662933, 12706724, 16698036, 1967020]

Target: Hexb
Identifier: F1LR87